Organism: Haloarcula quadrata. Proteins placed by automatic annotation (unreviewed entries).

Other members. Genes: BDK61_0272 (A0A495R169), BDK61_0273 (A0A495R1K2)

Pathway: poly-(R)-3-hydroxybutanoate biosynthesis (biopolymer metabolism) in Haloarcula quadrata.
